Pathway: Phenylalanine metabolism - Flavobacterium anhuiense
KEGG pathway fjg00360
Organism: Flavobacterium anhuiense (Prokaryotes > Bacteria > Bacteroidota > Flavobacterium)
Projected from a reference pathway through KEGG orthologs, so not all of it need apply to this organism.
Class: Metabolism > Amino acid metabolism

Reactions:
- Phenylacetic acid => Phenylacetyl-CoA. ATP + Phenylacetic acid + CoA <=> AMP + Diphosphate + Phenylacetyl-CoA (R02539, EC 6.2.1.30). Catalysed by phenylacetate-CoA ligase: BB050_01533.
- Phenylacetyl-CoA => 2-(1,2-Epoxy-1,2-dihydrophenyl)acetyl-CoA. Phenylacetyl-CoA + Oxygen + NADPH + H+ <=> 2-(1,2-Epoxy-1,2-dihydrophenyl)acetyl-CoA + H2O + NADP+ (R09838, EC 1.14.13.149). Catalysed by ring-1,2-phenylacetyl-CoA epoxidase subunit PaaE: paaE (BB050_01561).
- (3S)-3-Hydroxyadipyl-CoA => 3-Oxoadipyl-CoA. (3S)-3-Hydroxyadipyl-CoA + NAD+ <=> 3-Oxoadipyl-CoA + NADH + H+ (R06941, EC 1.1.1.157). Catalysed by 3-hydroxybutyryl-CoA dehydrogenase: mmgB (BB050_04270).
- Phenylpyruvate <=> L-Phenylalanine. L-Phenylalanine + 2-Oxoglutarate <=> Phenylpyruvate + L-Glutamate (R00694, EC 2.6.1.1, 2.6.1.9). Catalysed by aspartate aminotransferase: aspC (BB050_00370), BB050_00860; histidinol-phosphate aminotransferase: hisC (BB050_03786).
- D-Phenylalanine => Phenylpyruvate. D-Phenylalanine + H2O + Quinone <=> Phenylpyruvate + Ammonia + Hydroquinone (R01374, EC 1.4.5.1). Catalysed by D-amino-acid dehydrogenase: dadA (BB050_03534).
- Phenylpyruvate => 2-Hydroxyphenylacetate. Phenylpyruvate + Oxygen <=> 2-Hydroxyphenylacetate + CO2 (R01372, EC 1.13.11.27). Catalysed by 4-hydroxyphenylpyruvate dioxygenase: hpd (BB050_01832).
- L-Phenylalanine => 2-Phenylacetamide. L-Phenylalanine + Oxygen <=> 2-Phenylacetamide + CO2 (R00698, EC 1.11.1.21). Catalysed by catalase-peroxidase: katG (BB050_04011).
- L-Phenylalanine => L-Tyrosine. Tetrahydrobiopterin + L-Phenylalanine + Oxygen <=> Dihydrobiopterin + L-Tyrosine + H2O (R01795, EC 1.14.16.1). Catalysed by phenylalanine-4-hydroxylase: phhA (BB050_00701).
